DTTP biosynthesis in Panstrongylus megistus

Class: Pyrimidine metabolism. Proteins placed by automatic annotation (unreviewed entries).

Member: thymidylate synthase (EC 2.1.1.45). Genes: A0A069DRK7
  dUMP + (6R)-5,10-methylene-5,6,7,8-tetrahydrofolate = 7,8-dihydrofolate + dTMP [RHEA:12104]
